MapMan bin: RNA processing > pre-mRNA splicing > U12-type-intron-specific minor spliceosome > U11 small nuclear ribonucleoprotein particle (snRNP) > protein factor (U11-35K)
Species: Trochodendron aralioides
Database: MapMan bin assignment (PLAZA 5.0)
Identifier: 16.2.4.1.1
Parent bin: RNA processing > pre-mRNA splicing > U12-type-intron-specific minor spliceosome > U11 small nuclear ribonucleoprotein particle (snRNP)

Genes assigned to this bin (1):
- TAR633G2752
